Solute transport > carrier-mediated transport > IT superfamily > phosphate transporter (PHO)
Miscanthus sinensis, MapMan bin assignment (PLAZA 5.0)

Identifier: 24.2.7.4
Parent bin: Solute transport > carrier-mediated transport > IT superfamily

Genes assigned to this bin (6):
Misin05G099300, Misin06G053900, Misin07G536200, Misin08G320000, Misin18G139300, Misin19G139700
